MapMan bin: Protein homeostasis > ubiquitin-proteasome system > ubiquitin-fold protein conjugation > UFM conjugation > ubiquitin-fold protein (UFM)
Species: Oryza sativa ssp. indica
Database: MapMan bin assignment (PLAZA 5.0)
Identifier: 19.2.2.6.1
Parent bin: Protein homeostasis > ubiquitin-proteasome system > ubiquitin-fold protein conjugation > UFM conjugation

Genes assigned to this bin (1):
- OsR498G0102745400.01
